# Campylobacter subantarcticus LMG 24377

Carbohydrate-active enzymes of this genome, by CAZy family (locus or protein name [GenBank protein]).
Taxonomy ID: 1388752
Lineage: cellular organisms; Bacteria; Pseudomonadati; Campylobacterota; Epsilonproteobacteria; Campylobacterales; Campylobacteraceae; Campylobacter; Campylobacter subantarcticus
Glycoside Hydrolases (GH) in 3 proteins; GlycosylTransferases (GT) in 24 proteins; Carbohydrate Esterases (CE) in 1 proteins; Carbohydrate-Binding Modules (CBM) in 1 proteins

GH23
  CSUB8523_0855 (SlT) [AJC92377.1]
GH23+CBM50
  CSUB8523_0782 (MltD) [AJC92305.1]
GHnc
  CSUB8523_0059 [AJC91635.1]
GT2
  CSUB8523_1510 (WaaV) [AJC93007.1]
  CSUB8523_1525 [AJC93021.1]
  CSUB8523_1526 [AJC93022.1]
  CSUB8523_1527 [AJC93023.1]
GT2+GT2
  CSUB8523_1528 [AJC93024.1]
GT4
  CSUB8523_1534 (PglH) [AJC93030.1]
  CSUB8523_1535 (PglJ) [AJC93031.1]
  CSUB8523_1537 (PglA) [AJC93033.1]
  CSUB8523_0311 [AJC91876.1]
GT9
  CSUB8523_1509 (WaaF) [AJC93006.1]
  CSUB8523_1530 (WaaC) [AJC93026.1]
GT19
  CSUB8523_1652 (LpxB) [AJC93140.1]
GT28
  CSUB8523_0886 (MurG) [AJC92405.1]
GT30
  CSUB8523_1269 (KdtA) [AJC92774.1]
GT32
  CSUB8523_1524 [AJC93020.1]
GT42
  CSUB8523_1523 (fragment) [AJC93019.1]
GT51
  CSUB8523_1345 (PbpA) [AJC92849.1]
  CSUB8523_1805 (PbpB) [AJC93277.1]
GT66
  CSUB8523_1536 (PglB) [AJC93032.1]
GT107+GT107
  CSUB8523_0332 (KpsC) [AJC91896.1]
GT119
  CSUB8523_0733 (RodA) [AJC92256.1]
  CSUB8523_0616 (FtsW) [AJC92146.1]
GTnc
  CSUB8523_0770 [AJC92293.1]
  CSUB8523_1599 (PseG) [AJC93091.1]
CE11
  CSUB8523_0219 (LpxC) [AJC91789.1]